Homologous recombination - Anser cygnoides (swan goose)
KEGG pathway acyg03440
Organism: Anser cygnoides (swan goose) (Eukaryotes > Animals > Birds > Anseriformes)
Genes are placed on KEGG's reference pathway by orthology. The organism may not use every step.
Class: Genetic Information Processing > Replication and repair

## Interactions and regulation (reference wiring, genes placed by orthology)
* Key: -> activation, -| inhibition, => induced expression, =| repressed expression, --- binding, -+- dissociation, ..> indirect effect, -/- lost interaction, ... state change.
* ATM phosphorylates BRCA1
* BRCA1 --- BRIP1; BARD1; RBBP8; PALB2; ABRAXAS1
* BRCA1 is linked to BRCA2 and SEM1 (relation type not given)
* RBBP8 --- MRE11
* BRIP1 --- TOPBP1
* BRCA2 --- SEM1
* PALB2 --- BRCA2
* RAD50 --- MRE11; RBBP8
* RAD50 is linked to NBN (relation type not given)
* BABAM1 --- BABAM2; BRCC3; ABRAXAS1
* BABAM1 is linked to UIMC1 (relation type not given)
* SYCP3 -| BRCA2

## Genes
* PNPT1 (106042254): polyribonucleotide nucleotidyltransferase 1, mitochondrial [K00962; EC 2.7.7.8]
* CDK1 (106031512): cyclin-dependent kinase 1 [K02087; EC 2.7.11.22, 2.7.11.23]
* CDK2 (136788017): cyclin-dependent kinase 2 [K02206; EC 2.7.11.22]
* MCM5 (106035779): DNA replication licensing factor MCM5 [K02209; EC 5.6.2.3]
* MCM7 (106029579): LOW QUALITY PROTEIN: DNA replication licensing factor MCM7 [K02210; EC 5.6.2.3]
* MCM4 (106038436): DNA replication licensing factor MCM4 [K02212; EC 5.6.2.3]
* CHEK1 (106040556): serine/threonine-protein kinase Chk1 [K02216; EC 2.7.11.1]
* POLD2 (125181000): DNA polymerase delta subunit 2 [K02328]
* MCM2 (106037922): DNA replication licensing factor MCM2 [K02540; EC 5.6.2.3]
* MCM3 (106038116): DNA replication licensing factor MCM3 [K02541; EC 5.6.2.3]
* MCM6 (106039299): DNA replication licensing factor MCM6 [K02542; EC 5.6.2.3]
* RAD1 (106036350): cell cycle checkpoint protein RAD1 [K02830; EC 3.1.11.2]
* TOP3B (106031258): DNA topoisomerase 3-beta-1 isoform X1 [K03165; EC 5.6.2.1]
* TOP3A (106032112): DNA topoisomerase 3-alpha isoform X1 [K03165; EC 5.6.2.1]
* POLD3 (106042365): DNA polymerase delta subunit 3 [K03504]
* RAD51 (106047081): DNA repair protein RAD51 homolog 1 [K04482]
* ATM (106040363): serine-protein kinase ATM isoform X1 [K04728; EC 2.7.11.1]
* ATR (106036175): serine/threonine-protein kinase ATR [K06640; EC 2.7.11.1]
* CHEK2 (106043894): serine/threonine-protein kinase Chk2 isoform X1 [K06641; EC 2.7.11.1]
* RAD17 (106042713): cell cycle checkpoint protein RAD17 isoform X1 [K06662]
* RPA1 (106041488): replication protein A 70 kDa DNA-binding subunit [K07466]
* MLH1 (106044365): DNA mismatch repair protein Mlh1 isoform X2 [K08734]
* MSH6 (106043138): DNA mismatch repair protein Msh6 [K08737]
* BRCA2 (106041121): breast cancer type 2 susceptibility protein [K08775]
* SLX4 (106033410): structure-specific endonuclease subunit SLX4 [K10484]
* UBE2N (106036959): ubiquitin-conjugating enzyme E2 N isoform X2 [K10580; EC 2.3.2.23]
* HERC2 (106035710): E3 ubiquitin-protein ligase HERC2 isoform X1 [K10595; EC 2.3.2.26]
* BRCA1 (106048796): breast cancer type 1 susceptibility protein isoform X1 [K10605; EC 2.3.2.27]
* RAD18 (106036732): E3 ubiquitin-protein ligase RAD18 isoform X1 [K10627; EC 2.3.2.27]
* RNF8 (106048230): E3 ubiquitin-protein ligase RNF8 isoform X1 [K10667; EC 2.3.2.27]
* BARD1 (106034572): BRCA1-associated RING domain protein 1 [K10683]
* UBE2V2 (106038414): ubiquitin-conjugating enzyme E2 variant 2 isoform X1 [K10704]
* UBE2V1 (106041448): ubiquitin-conjugating enzyme E2 variant 1 isoform X2 [K10704]
* TOPBP1 (106038364): DNA topoisomerase 2-binding protein 1 isoform X1 [K10728]
* RECQL4 (125181637): ATP-dependent DNA helicase Q4 isoform X1 [K10730; EC 5.6.2.4]
* RPA2 (106046584): replication protein A 32 kDa subunit [K10739]
* RPA3 (106037523): replication protein A 14 kDa subunit [K10740]
* DNA2 (106031012): DNA replication ATP-dependent helicase/nuclease DNA2 [K10742; EC 5.6.2.3, 3.1.-.-]
* EXO1 (106049229): exonuclease 1 [K10746; EC 3.1.-.-]
* 106049362: DNA ligase 1 [K10747; EC 6.5.1.1, 6.5.1.6, 6.5.1.7]
* 136789369: DNA ligase 1-like [K10747; EC 6.5.1.1, 6.5.1.6, 6.5.1.7]
* MRE11 (106034189): double-strand break repair protein MRE11 [K10865]
* RAD50 (106032771): DNA repair protein RAD50 isoform X1 [K10866; EC 3.6.-.-]
* NBN (106030533): nibrin isoform X1 [K10867]
* RAD51B (106031664): DNA repair protein RAD51 homolog 2 isoform X1 [K10869]
* RAD51C (106045811): DNA repair protein RAD51 homolog 3 isoform X1 [K10870]
* RAD51D (106041449): DNA repair protein RAD51 homolog 4 isoform X2 [K10871]
* RAD52 (106030944): DNA repair protein RAD52 homolog isoform X1 [K10873]
* RAD54L (106032952): DNA repair and recombination protein RAD54-like [K10875; EC 5.6.2.-]
* RAD54B (106030507): DNA repair and recombination protein RAD54B isoform X2 [K10877; EC 5.6.2.-]
* XRCC2 (106046945): DNA repair protein XRCC2 [K10879]
* XRCC3 (106037269): DNA repair protein XRCC3 isoform X1 [K10880]
* SEM1 (106037544): 26S proteasome complex subunit SEM1 [K10881]
* EME1 (106034659): crossover junction endonuclease EME1 isoform X1 [K10882; EC 3.1.22.-]
* FANCM (106047771): Fanconi anemia group M protein [K10896]
* PALB2 (106046015): partner and localizer of BRCA2 isoform X1 [K10897]
* WRN (106035204): Werner syndrome ATP-dependent helicase isoform X8 [K10900; EC 5.6.2.4]
* BLM (106048663): Bloom syndrome protein isoform X1 [K10901; EC 5.6.2.4]
* RECQL5 (106034723): ATP-dependent DNA helicase Q5 isoform X2 [K10902; EC 5.6.2.4]
* HUS1 (106046465): checkpoint protein HUS1 isoform X1 [K10903]
* ATRIP (106049185): ATR-interacting protein [K10905]
* 136791600: ATR interacting protein [K10905]
* RMI1 (106045380): recQ-mediated genome instability protein 1 [K10990]
* RAD9A (106029323): cell cycle checkpoint control protein RAD9A [K10994; EC 3.1.11.2]
* RTEL1 (106040816): regulator of telomere elongation helicase 1 isoform X1 [K11136; EC 5.6.2.3]
* MACROH2A2 (106030849): core histone macro-H2A.2 [K11251]
* 106045148: histone H2A-IV [K11251]
* PDS5A (106039109): sister chromatid cohesion protein PDS5 [K11267]
* PDS5B (106041141): sister chromatid cohesion protein PDS5 [K11267]
* H1-0 (106035790): histone H1.0 [K11275]
* 106045810: histone H1 [K11275]
* 106045886: histone H1.01 [K11275]
* 125182477: histone H1.10 [K11275]
* H1-10 (125183743): histone H1.10 [K11275]
* 136790389: histone H1.11L [K11275]
* 136790419: histone H1.03 [K11275]
* BRCC3 (106037747): lys-63-specific deubiquitinase BRCC36 [K11864; EC 3.4.19.-]
* BABAM2 (106029773): BRISC and BRCA1-A complex member 2 isoform X1 [K12173]
* PIF1 (106033993): ATP-dependent DNA helicase PIF1 [K15255; EC 5.6.2.3]
* GEN1 (106030747): flap endonuclease GEN homolog 1 [K15338; EC 3.1.-.-]
* BRIP1 (106046856): Fanconi anemia group J protein isoform X3 [K15362; EC 5.6.2.3]
* RMI2 (125180946): recQ-mediated genome instability protein 2 [K15365]
* PIAS4 (106044995): E3 SUMO-protein ligase PIAS4 [K16065; EC 2.3.2.27]
* SYCP3 (106031030): synaptonemal complex protein 3 [K19528]
* RBBP8 (106037611): DNA endonuclease RBBP8 isoform X2 [K20773; EC 3.1.-.-]
* ABRAXAS1 (106041930): BRCA1-A complex subunit Abraxas 1 [K20774]
* UIMC1 (106049514): BRCA1-A complex subunit RAP80 isoform X1 [K20775]
* BABAM1 (106047943): BRISC and BRCA1-A complex member 1 [K20776]
* RNF168 (106039251): E3 ubiquitin-protein ligase RNF168 [K20779; EC 2.3.2.31]
* TP53BP1 (106049779): tumor suppressor p53-binding protein 1 [K20915]
* NSMCE2 (106038479): E3 SUMO-protein ligase NSE2 [K22756; EC 2.3.2.-]
* FIGNL1 (106036560): fidgetin-like protein 1 isoform X1 [K22766; EC 5.6.2.-]
* SMC5 (106044469): structural maintenance of chromosomes protein 5 isoform X1 [K22803]
* SMC6 (106030743): structural maintenance of chromosomes protein 6 isoform X1 [K22804]
* SPIDR (106038394): DNA repair-scaffolding protein isoform X1 [K22806]
* NSMCE1 (106046036): non-structural maintenance of chromosomes element 1 homolog [K22817; EC 2.3.2.27]
* 106029448: non-structural maintenance of chromosomes element 3 homolog [K22823]
* NSMCE4A (106039001): non-structural maintenance of chromosomes element 4 homolog A [K22825]
* ZSWIM7 (106045768): zinc finger SWIM domain-containing protein 7 isoform X1 [K25770]
* SLF1 (106043699): SMC5-SMC6 complex localization factor protein 1 isoform X2 [K26126]
* SLF2 (106031829): LOW QUALITY PROTEIN: SMC5-SMC6 complex localization factor protein 2 [K26127]
